AMP biosynthesis via de novo pathway in Paenibacillus donghaensis

Class: Purine metabolism. Proteins placed by automatic annotation (unreviewed entries).

Sub-pathway: AMP from IMP
Step 1 of 2: adenylosuccinate synthase (EC 6.3.4.4). Genes: purA (B9T62_31965, A0A2Z2KXG7)
  IMP + L-aspartate + GTP = N(6)-(1,2-dicarboxyethyl)-AMP + GDP + phosphate + 2 H(+) [RHEA:15753]
Step 2 of 2: adenylosuccinate lyase (EC 4.3.2.2). Genes: B9T62_35545 (A0A2Z2KPF6)
  (2S)-2-[5-amino-1-(5-phospho-beta-D-ribosyl)imidazole-4-carboxamido]succinate = 5-amino-1-(5-phospho-beta-D-ribosyl)imidazole-4-carboxamide + fumarate [RHEA:23920]
  N(6)-(1,2-dicarboxyethyl)-AMP = fumarate + AMP [RHEA:16853]
